Pathway: Biotin metabolism - Methylocystis parvus
KEGG pathway mpar00780
Organism: Methylocystis parvus (Prokaryotes > Bacteria > Alphaproteobacteria > Methylocystis)
The steps and any description are KEGG's general ones. This genome's genes are matched to them by orthology.
Only part of this genome's gene assignments is listed here.
Class: Metabolism > Metabolism of cofactors and vitamins

## Biotin biosynthesis, pimeloyl-ACP/CoA => biotin (module M00123, complete in this genome)
1. Pimeloyl-[acyl-carrier protein] => 8-Amino-7-oxononanoate. Pimeloyl-[acyl-carrier protein] + L-Alanine <=> 8-Amino-7-oxononanoate + Acyl-carrier protein + CO2 (R10124, EC 2.3.1.47). Catalysed by 8-amino-7-oxononanoate synthase: F7D14_02770, F7D14_03050.
2. New starting compound: Pimeloyl-CoA => 8-Amino-7-oxononanoate. Pimeloyl-CoA + L-Alanine <=> 8-Amino-7-oxononanoate + CoA + CO2 (R03210, EC 2.3.1.47). Catalysed by 8-amino-7-oxononanoate synthase: F7D14_02770, F7D14_03050.
3. 8-Amino-7-oxononanoate => 7,8-Diaminononanoate. S-Adenosyl-L-methionine + 8-Amino-7-oxononanoate <=> S-Adenosyl-4-methylthio-2-oxobutanoate + 7,8-Diaminononanoate (R03231, EC 2.6.1.62). Catalysed by adenosylmethionine---8-amino-7-oxononanoate aminotransferase: F7D14_03040.
4. 7,8-Diaminononanoate => Dethiobiotin. ATP + 7,8-Diaminononanoate + CO2 <=> ADP + Orthophosphate + Dethiobiotin (R03182, EC 6.3.3.3). Catalysed by dethiobiotin synthetase: bioD (F7D14_03045).
5. Dethiobiotin => Biotin. Dethiobiotin + Sulfur donor + 2 S-Adenosyl-L-methionine + 2 e- + 2 H+ <=> Biotin + 2 L-Methionine + 2 5'-Deoxyadenosine (R01078, EC 2.8.1.6). Catalysed by biotin synthase: bioB (F7D14_03460).

## Pimeloyl-ACP biosynthesis, BioC-BioH pathway, malonyl-ACP => pimeloyl-ACP (module M00572, partly present)
1. Malonyl-[acyl-carrier protein] => Malonyl-[acp] methyl ester. Reaction R09543.
2. Malonyl-[acp] methyl ester => 3-Ketoglutaryl-[acp] methyl ester. Malonyl-[acp] methyl ester + Malonyl-[acyl-carrier protein] <=> 3-Ketoglutaryl-[acp] methyl ester + CO2 + Acyl-carrier protein (R10115, EC 2.3.1.179, 2.3.1.41). Catalysed by 3-oxoacyl-[acyl-carrier-protein] synthase I: fabB (F7D14_05275); 3-oxoacyl-[acyl-carrier-protein] synthase II: fabF (F7D14_05915).
3. 3-Ketoglutaryl-[acp] methyl ester => 3-Hydroxyglutaryl-[acp] methyl ester. 3-Ketoglutaryl-[acp] methyl ester + NADPH + H+ <=> 3-Hydroxyglutaryl-[acp] methyl ester + NADP+ (R10116, EC 1.1.1.100). Catalysed by 3-oxoacyl-[acyl-carrier protein] reductase: fabG (F7D14_05905), F7D14_08140, F7D14_14135.
4. 3-Hydroxyglutaryl-[acp] methyl ester => Enoylglutaryl-[acp] methyl ester. 3-Hydroxyglutaryl-[acp] methyl ester <=> Enoylglutaryl-[acp] methyl ester + H2O (R10117, EC 4.2.1.59). Catalysed by 3-hydroxyacyl-[acyl-carrier-protein] dehydratase: fabZ (F7D14_00420).
5. Enoylglutaryl-[acp] methyl ester => Glutaryl-[acp] methyl ester. Enoylglutaryl-[acp] methyl ester + NADPH + H+ <=> Glutaryl-[acp] methyl ester + NADP+ (R10118, EC 1.3.1.10). Catalysed by enoyl-[acyl-carrier protein] reductase I: fabI (F7D14_04875), fabI (F7D14_05265), fabI (F7D14_08830), fabI (F7D14_09875).
6. Glutaryl-[acp] methyl ester => 3-Ketopimeloyl-[acp] methyl ester. Glutaryl-[acp] methyl ester + Malonyl-[acyl-carrier protein] <=> 3-Ketopimeloyl-[acp] methyl ester + CO2 + Acyl-carrier protein (R10119, EC 2.3.1.179, 2.3.1.41). Catalysed by 3-oxoacyl-[acyl-carrier-protein] synthase I: fabB; 3-oxoacyl-[acyl-carrier-protein] synthase II: fabF.
7. 3-Ketopimeloyl-[acp] methyl ester => 3-Hydroxypimeloyl-[acp] methyl ester. 3-Ketopimeloyl-[acp] methyl ester + NADPH + H+ <=> 3-Hydroxypimeloyl-[acp] methyl ester + NADP+ (R10120, EC 1.1.1.100). Catalysed by 3-oxoacyl-[acyl-carrier protein] reductase: fabG, F7D14_08140, F7D14_14135.
8. 3-Hydroxypimeloyl-[acp] methyl ester => Enoylpimeloyl-[acp] methyl ester. 3-Hydroxypimeloyl-[acp] methyl ester <=> Enoylpimeloyl-[acp] methyl ester + H2O (R10121, EC 4.2.1.59). Catalysed by 3-hydroxyacyl-[acyl-carrier-protein] dehydratase: fabZ.
9. Enoylpimeloyl-[acp] methyl ester => Pimeloyl-[acyl-carrier protein] methyl ester. Enoylpimeloyl-[acp] methyl ester + NADPH + H+ <=> Pimeloyl-[acyl-carrier protein] methyl ester + NADP+ (R10122, EC 1.3.1.10). Catalysed by enoyl-[acyl-carrier protein] reductase I: fabI.
10. Pimeloyl-[acyl-carrier protein] methyl ester => Pimeloyl-[acyl-carrier protein]. Reaction R09725.

## Further reactions
- 8-Amino-7-(carboxyamino)nonanoate => Dethiobiotin. 8-Amino-7-(carboxyamino)nonanoate + ATP <=> Dethiobiotin + ADP + Orthophosphate (R12934, EC 6.3.3.3). Catalysed by dethiobiotin synthetase: bioD.

## Modules complete in this genome
- Biotin biosynthesis, pimeloyl-ACP/CoA => biotin (M00123)
